Pathway: One carbon pool by folate - Vescimonas coprocola
KEGG pathway vcop00670
Organism: Vescimonas coprocola (Prokaryotes > Bacteria > Clostridia > Vescimonas)
Genes are placed on KEGG's reference pathway by orthology. The organism may not use every step.
Class: Metabolism > Metabolism of cofactors and vitamins

C1-unit interconversion, prokaryotes (module M00140, partly present):
1) Tetrahydrofolate <=> 5,10-Methylenetetrahydrofolate. Reaction R00945. No gene is listed for this step.
2) 5,10-Methylenetetrahydrofolate <=> 5,10-Methenyltetrahydrofolate. 5,10-Methylenetetrahydrofolate + NADP+ <=> 5,10-Methenyltetrahydrofolate + NADPH (R01220, EC 1.5.1.5). Catalysed by methylenetetrahydrofolate dehydrogenase (NADP+) / methenyltetrahydrofolate cyclohydrolase: folD (MM50RIKEN_05760).
3) 5,10-Methenyltetrahydrofolate <=> 10-Formyltetrahydrofolate. 5,10-Methenyltetrahydrofolate + H2O <=> 10-Formyltetrahydrofolate + H+ (R01655, EC 3.5.4.9). Catalysed by methylenetetrahydrofolate dehydrogenase (NADP+) / methenyltetrahydrofolate cyclohydrolase: folD.
4) 10-Formyltetrahydrofolate <=> Tetrahydrofolate. Tetrahydrofolate + Formate + ATP <=> ADP + Orthophosphate + 10-Formyltetrahydrofolate (R00943, EC 6.3.4.3). Catalysed by formate--tetrahydrofolate ligase: MM50RIKEN_05750.

Further reactions:
  5,10-Methylenetetrahydrofolate <=> Dihydrofolate. dUMP + 5,10-Methylenetetrahydrofolate <=> Dihydrofolate + dTMP (R02101, EC 2.1.1.45). Catalysed by thymidylate synthase: thyA1 (MM50RIKEN_00960).
  Dihydrofolate <=> Tetrahydrofolate. Tetrahydrofolate + NAD+ <=> Dihydrofolate + NADH + H+ (R00936, EC 1.5.1.3). Catalysed by dihydrofolate reductase: MM50RIKEN_00970.
  Dihydrofolate <=> Tetrahydrofolate. Tetrahydrofolate + NADP+ <=> Dihydrofolate + NADPH + H+ (R00939, EC 1.5.1.3). Catalysed by dihydrofolate reductase: MM50RIKEN_00970.
  10-Formyltetrahydrofolate => Tetrahydrofolate. L-Methionyl-tRNA + 10-Formyltetrahydrofolate <=> Tetrahydrofolate + N-Formylmethionyl-tRNA (R03940, EC 2.1.2.9). Catalysed by methionyl-tRNA formyltransferase: fmt (MM50RIKEN_10200).
  Folate => Tetrahydrofolate. Tetrahydrofolate + 2 NAD+ <=> Folate + 2 NADH + 2 H+ (R00937, EC 1.5.1.3). Catalysed by dihydrofolate reductase: MM50RIKEN_00970.
  Folate => Tetrahydrofolate. Tetrahydrofolate + 2 NADP+ <=> Folate + 2 NADPH + 2 H+ (R00940, EC 1.5.1.3). Catalysed by dihydrofolate reductase: MM50RIKEN_00970.
  Folate <=> Dihydrofolate. Dihydrofolate + NAD+ <=> Folate + NADH + H+ (R02235, EC 1.5.1.3). Catalysed by dihydrofolate reductase: MM50RIKEN_00970.
  Folate <=> Dihydrofolate. Dihydrofolate + NADP+ <=> Folate + NADPH + H+ (R02236, EC 1.5.1.3). Catalysed by dihydrofolate reductase: MM50RIKEN_00970.
